Chromatin organisation > nucleosome remodeling > other chromatin remodeling activities > SSO1653-like group > chromatin remodeling factor (SHPRH)
Carica papaya, MapMan bin assignment (PLAZA 5.0)

Identifier: 12.4.8.2.1
Parent bin: Chromatin organisation > nucleosome remodeling > other chromatin remodeling activities > SSO1653-like group

Genes assigned to this bin (3):
- Cpa.g.sc997.1
- Cpa.g.sc19.41
- Cpa.g.c44154
